Malonyl-CoA biosynthesis in Caballeronia concitans

Class: Lipid metabolism. Proteins placed by automatic annotation (unreviewed entries).

Sub-pathway: malonyl-CoA from acetyl-CoA
Step 1 of 1: biotin carboxylase (EC 6.3.4.14). Genes: AWB72_04034 (A0A658R1A1)
  N(6)-biotinyl-L-lysyl-[protein] + hydrogencarbonate + ATP = N(6)-carboxybiotinyl-L-lysyl-[protein] + ADP + phosphate + H(+) [RHEA:13501]
Step 1 of 1: acetyl-CoA carboxytransferase (EC 2.1.3.15). Genes: accD (AWB72_04148, A0A658R1V1), accA (AWB72_04459, A0A658R2B5)
  N(6)-carboxybiotinyl-L-lysyl-[protein] + acetyl-CoA = N(6)-biotinyl-L-lysyl-[protein] + malonyl-CoA [RHEA:54728]
